One subsystem of EMBL GEMs Halocynthiibacter arcticus PAMC 20958, a genome-scale metabolic model of Halocynthiibacter arcticus PAMC 20958: 3 reactions and 1 gene.
The model file names no subsystems; reactions are grouped by the subsystem or pathway that their identifiers have in BiGG, VMH, KEGG or MetaCyc, so a group may be only a fragment of its pathway.

1. Glucan hydrolysis by beta-1,4- and beta-1,3 glucosidase
   249 H2O + Beta-1,3/1,4-glucan (Barley, n=1500, Glc beta1->3,4 Glc) -> 250 Beta-1,3/1,4-glucan (Barley, n=6, Glc beta1->3,4 Glc)  (extracellular space)
   Genes: WP_039003619.1

2. Glucan hydrolysis by beta-1,4- and beta-1,3 glucosidase
   309 H2O + Beta-1,3/1,4-glucan (Barley, n=1500, Glc beta1->3,4 Glc) -> 180 Beta-1,3/1,4-glucan (Barley, n=4, Glc beta1->3,4 Glc) + 130 Beta-1,3/1,4-glucan (Barley, n=6, Glc beta1->3,4 Glc)  (extracellular space)
   Genes: WP_039003619.1

3. Glucan hydrolysis by beta-1,4- and beta-1,3 glucosidase
   374 H2O + Beta-1,3/1,4-glucan (Barley, n=1500, Glc beta1->3,4 Glc) -> 375 Beta-1,3/1,4-glucan (Barley, n=4, Glc beta1->3,4 Glc)  (extracellular space)
   Genes: WP_039003619.1

Subsystem: Glucan Metabolism